Peptidoglycan biosynthesis in Corallococcus terminator

Class: Cell wall biogenesis. Proteins placed by automatic annotation (unreviewed entries).

Member: D-alanine--D-alanine ligase (EC 6.3.2.4). Genes: ddl (D7V88_27295, A0A3A8IQS4), ddl (D7V88_02550, A0A3A8JCR6)
  2 D-alanine + ATP = D-alanyl-D-alanine + ADP + phosphate + H(+) [RHEA:11224]
Member: UDP-N-acetylmuramate dehydrogenase (EC 1.3.1.98). Genes: murB (D7V88_02545, A0A3A8JEM2)
  UDP-N-acetyl-alpha-D-muramate + NADP(+) = UDP-N-acetyl-3-O-(1-carboxyvinyl)-alpha-D-glucosamine + NADPH + H(+) [RHEA:12248]
Member: glutamate racemase (EC 5.1.1.3). Genes: murI (D7V88_27345, A0A3A8ID83)
  L-glutamate = D-glutamate [RHEA:12813]
Member: UDP-N-acetylmuramoyl-L-alanine--D-glutamate ligase (EC 6.3.2.9). Genes: murD (D7V88_02525, A0A3A8JMC8)
  UDP-N-acetyl-alpha-D-muramoyl-L-alanine + D-glutamate + ATP = UDP-N-acetyl-alpha-D-muramoyl-L-alanyl-D-glutamate + ADP + phosphate + H(+) [RHEA:16429]
Member: UDP-N-acetylglucosamine 1-carboxyvinyltransferase (EC 2.5.1.7). Genes: murA (D7V88_17870, A0A3A8IV01)
  phosphoenolpyruvate + UDP-N-acetyl-alpha-D-glucosamine = UDP-N-acetyl-3-O-(1-carboxyvinyl)-alpha-D-glucosamine + phosphate [RHEA:18681]
Member: UDP-N-acetylmuramate--L-alanine ligase (EC 6.3.2.8). Genes: murC (D7V88_02540, A0A3A8JC67)
  UDP-N-acetyl-alpha-D-muramate + L-alanine + ATP = UDP-N-acetyl-alpha-D-muramoyl-L-alanine + ADP + phosphate + H(+) [RHEA:23372]
Member: UDP-N-acetylmuramoyl-L-alanyl-D-glutamate--2,6-diaminopimelate ligase (EC 6.3.2.13). Genes: murE (D7V88_02510, A0A3A8JSN5)
  UDP-N-acetyl-alpha-D-muramoyl-L-alanyl-D-glutamate + meso-2,6-diaminopimelate + ATP = UDP-N-acetyl-alpha-D-muramoyl-L-alanyl-gamma-D-glutamyl-meso-2,6-diaminopimelate + ADP + phosphate + H(+) [RHEA:23676]
Member: peptidoglycan glycosyltransferase (EC 2.4.99.28). Genes: D7V88_35355 (A0A3A8HTE1), D7V88_35050 (A0A3A8HVA8), pbpC (D7V88_26370, A0A3A8IFG2), D7V88_19850 (A0A3A8ISI5), mtgA (D7V88_10065, A0A3A8J622), rodA (D7V88_02855, A0A3A8JM61)
  [GlcNAc-(1->4)-Mur2Ac(oyl-L-Ala-gamma-D-Glu-L-Lys-D-Ala-D-Ala)](n)-di-trans,octa-cis-undecaprenyl diphosphate + beta-D-GlcNAc-(1->4)-Mur2Ac(oyl-L-Ala-gamma-D-Glu-L-Lys-D-Ala-D-Ala)-di-trans,octa-cis-undecaprenyl diphosphate = [GlcNAc-(1->4)-Mur2Ac(oyl-L-Ala-gamma-D-Glu-L-Lys-D-Ala-D-Ala)](n+1)-di-trans,octa-cis-undecaprenyl diphosphate + di-trans,octa-cis-undecaprenyl diphosphate + H(+) [RHEA:23708]
Member: UDP-N-acetylmuramoyl-tripeptide--D-alanyl-D-alanine ligase (EC 6.3.2.10). Genes: murF (D7V88_02515, A0A3A8JCL0)
  D-alanyl-D-alanine + UDP-N-acetyl-alpha-D-muramoyl-L-alanyl-gamma-D-glutamyl-meso-2,6-diaminopimelate + ATP = UDP-N-acetyl-alpha-D-muramoyl-L-alanyl-gamma-D-glutamyl-meso-2,6-diaminopimeloyl-D-alanyl-D-alanine + ADP + phosphate + H(+) [RHEA:28374]
Member: phospho-N-acetylmuramoyl-pentapeptide-transferase (EC 2.7.8.13). Genes: mraY (D7V88_02520, A0A3A8JV70)
  UDP-N-acetyl-alpha-D-muramoyl-L-alanyl-gamma-D-glutamyl-meso-2,6-diaminopimeloyl-D-alanyl-D-alanine + di-trans,octa-cis-undecaprenyl phosphate = di-trans,octa-cis-undecaprenyl diphospho-N-acetyl-alpha-D-muramoyl-L-alanyl-D-glutamyl-meso-2,6-diaminopimeloyl-D-alanyl-D-alanine + UMP [RHEA:28386]
Member: undecaprenyldiphospho-muramoylpentapeptide beta-N-acetylglucosaminyltransferase (EC 2.4.1.227). Genes: murG (D7V88_02535, A0A3A8JER3)
  di-trans,octa-cis-undecaprenyl diphospho-N-acetyl-alpha-D-muramoyl-L-alanyl-D-glutamyl-meso-2,6-diaminopimeloyl-D-alanyl-D-alanine + UDP-N-acetyl-alpha-D-glucosamine = di-trans,octa-cis-undecaprenyl diphospho-[N-acetyl-alpha-D-glucosaminyl-(1->4)]-N-acetyl-alpha-D-muramoyl-L-alanyl-D-glutamyl-meso-2,6-diaminopimeloyl-D-alanyl-D-alanine + UDP + H(+) [RHEA:31227]
Other members. Genes: D7V88_19300 (A0A3A8IST7), murJ (D7V88_07945, A0A3A8J852), D7V88_11505 (A0A3A8JKY1), D7V88_09640 (A0A3A8JLB0)
